Organism: Paucilactobacillus oligofermentans DSM 15707 = LMG 22743. Proteins placed by automatic annotation (unreviewed entries).

Sub-pathway: 2-amino-4-hydroxy-6-hydroxymethyl-7,8-dihydropteridine diphosphate from 7,8-dihydroneopterin triphosphate
Step 3 of 4: dihydroneopterin aldolase (EC 4.1.2.25). Genes: FC70_GL000618 (A0A0R1RGP1)
  7,8-dihydroneopterin = 6-hydroxymethyl-7,8-dihydropterin + glycolaldehyde [RHEA:10540]
Step 4 of 4: 2-amino-4-hydroxy-6-hydroxymethyldihydropteridine diphosphokinase (EC 2.7.6.3). Genes: FC70_GL000617 (A0A0R1RI71)
  6-hydroxymethyl-7,8-dihydropterin + ATP = (7,8-dihydropterin-6-yl)methyl diphosphate + AMP + H(+) [RHEA:11412]

Sub-pathway: 7,8-dihydrofolate from 2-amino-4-hydroxy-6-hydroxymethyl-7,8-dihydropteridine diphosphate and 4-aminobenzoate
Step 1 of 2: dihydropteroate synthase (EC 2.5.1.15). Genes: FC70_GL000613 (A0A0R1RNH8)
  (7,8-dihydropterin-6-yl)methyl diphosphate + 4-aminobenzoate = 7,8-dihydropteroate + diphosphate [RHEA:19949]

Sub-pathway: 5,6,7,8-tetrahydrofolate from 7,8-dihydrofolate
Step 1 of 1: dihydrofolate reductase (EC 1.5.1.3). Genes: FC70_GL001634 (A0A0R1RCP6)
  (6S)-5,6,7,8-tetrahydrofolate + NADP(+) = 7,8-dihydrofolate + NADPH + H(+) [RHEA:15009]

Pathway: tetrahydrofolate biosynthesis (cofactor biosynthesis) in Paucilactobacillus oligofermentans DSM 15707 = LMG 22743.
